Pentose phosphate pathway in Candidatus Atelocyanobacterium thalassa isolate ALOHA

Genome GCF_000025125.1 (Cyanobacteriota); 6 of 8 orthologous groups present.

- Zwf, Glucose-6-phosphate dehydrogenase (COG0364; EC 1.1.1.49): UCYN_RS05640 (WP_012954553.1, 509 aa)
  D-glucose 6-phosphate + NADP(+) = 6-phospho-D-glucono-1,5-lactone + NADPH + H(+)
- Pgl, 6-phosphogluconolactonase (COG0363; EC 3.1.1.31): UCYN_RS01745 (WP_012953777.1, 247 aa)
  6-phospho-D-glucono-1,5-lactone + H2O = 6-phospho-D-gluconate + H(+)
- Gnd, 6-phosphogluconate dehydrogenase (COG0362; EC 1.1.1.44): UCYN_RS03290 (WP_012954080.1, 473 aa)
  6-phospho-D-gluconate + NADP(+) = D-ribulose 5-phosphate + CO2 + NADPH
- Rpe, Ribulose-5-phosphate 3-epimerase (COG0036; EC 5.1.3.1): UCYN_RS00890 (WP_012953607.1, 228 aa)
  D-ribulose 5-phosphate = D-xylulose 5-phosphate
- RpiA, Ribose 5-phosphate isomerase A (COG0120; EC 5.3.1.6): UCYN_RS04585 (WP_012954339.1, 233 aa)
  aldehydo-D-ribose 5-phosphate = D-ribulose 5-phosphate
- TktA, Transketolase (COG0021; EC 2.2.1.1): UCYN_RS03310 (WP_012954084.1, 670 aa)
  D-sedoheptulose 7-phosphate + D-glyceraldehyde 3-phosphate = aldehydo-D-ribose 5-phosphate + D-xylulose 5-phosphate
Not found in this genome: RpiB (COG0698), TalB (COG0176)
